L-tryptophan biosynthesis in [Mannheimia] succiniciproducens MBEL55E

Class: Amino-acid biosynthesis. Proteins placed by automatic annotation (unreviewed entries).

Sub-pathway: L-tryptophan from chorismate
Step 1 of 5: anthranilate synthase (EC 4.1.3.27). Genes: trpE (MS1149, Q65TF4)
  chorismate + L-glutamine = anthranilate + pyruvate + L-glutamate + H(+) [RHEA:21732]
Step 4 of 5: indole-3-glycerol-phosphate synthase (EC 4.1.1.48); phosphoribosylanthranilate isomerase (EC 5.3.1.24). Genes: trpC (MS1152, Q65TF1)
  1-(2-carboxyphenylamino)-1-deoxy-D-ribulose 5-phosphate + H(+) = (1S,2R)-1-C-(indol-3-yl)glycerol 3-phosphate + CO2 + H2O [RHEA:23476]
  N-(5-phospho-beta-D-ribosyl)anthranilate = 1-(2-carboxyphenylamino)-1-deoxy-D-ribulose 5-phosphate [RHEA:21540]
